L-tyrosine biosynthesis in Scheffersomyces stipitis CBS 6054

Class: Amino-acid biosynthesis. Proteins placed by automatic annotation (unreviewed entries).

Sub-pathway: (4-hydroxyphenyl)pyruvate from prephenate (NADP(+) route)
Step 1 of 1: prephenate dehydrogenase (NADP(+)) (EC 1.3.1.13). Genes: TYR1 (PICST_52223, A3GGL5)
  prephenate + NADP(+) = 3-(4-hydroxyphenyl)pyruvate + CO2 + NADPH [RHEA:21640]
